Vitamin B6 metabolism in Sutterella wadsworthensis ERR1203961
Subsystem of AGORA2 Sutterella wadsworthensis ERR1203961, a genome-scale metabolic model of Sutterella wadsworthensis ERR1203961, version 2.01. It holds 9 reactions and 8 genes.

- D-Erythrose 4-phosphate + H2O + NAD+ ⇌ 4-Phospho-D-erythronate + 2 H+ + NADH in the cytosol. Erythrose 4-phosphate dehydrogenase (EC 1.2.1.72), encoded by ERR1203961.contigs.RAST.CDS.1119.
- 3-Amino-2-oxopropyl phosphate + 1-deoxy-D-xylulose 5-phosphate → 2 H2O + H+ + Pyridoxine 5-phosphate + phosphate in the cytosol. pyridoxine 5-phosphate synthase (EC 2.6.99.2), encoded by ERR1203961.contigs.RAST.CDS.1694.
- Glyceraldehyde 3-phosphate + L-glutamine + D-ribulose 5-phosphate(2-) → L-glutamate + 3 H2O + H+ + phosphate + Pyridoxal 5-phosphate in the cytosol. Pyridoxine biosynthesis glutamine amidotransferase (EC 2.4.2.-), no gene assigned.
- L-glutamate + 2-Oxo-3-hydroxy-4-phosphobutanoate ⇌ 2-Oxoglutarate + O-Phospho-4-hydroxy-L-threonine in the cytosol. O-Phospho-4-hydroxy-L-threonine:2-oxoglutarate aminotransferase (EC 2.6.1.52), encoded by ERR1203961.contigs.RAST.CDS.1947.
- H2O + O-Phospho-4-hydroxy-L-threonine → 4-Hydroxy-L-threonine + phosphate in the cytosol. 4-Hydroxy-L-threonine synthase (EC 4.2.3.1), encoded by ERR1203961.contigs.RAST.CDS.74 or ERR1203961.contigs.RAST.CDS.1738 or ERR1203961.contigs.RAST.CDS.401.
- NAD+ + O-Phospho-4-hydroxy-L-threonine ⇌ 2-Amino-3-oxo-4-phosphonooxybutyrate + H+ + NADH in the cytosol. NAD-dependent threonine 4-phosphate dehydrogenase (EC 1.1.1.262), encoded by ERR1203961.contigs.RAST.CDS.2007.
- ATP + Pyridoxamine → ADP + H+ + Pyridoxamine 5-phosphate in the cytosol. Pyridoxamine Kinase (EC 2.7.1.35), encoded by ERR1203961.contigs.RAST.CDS.2361.
- ATP + Pyridoxal → ADP + H+ + Pyridoxal 5-phosphate in the cytosol. Pyridoxal Kinase (EC 2.7.1.35), encoded by ERR1203961.contigs.RAST.CDS.2361.
- ATP + Pyridoxine → ADP + H+ + Pyridoxine 5-phosphate in the cytosol. Pyridoxine Kinase (EC 2.7.1.35), encoded by ERR1203961.contigs.RAST.CDS.2361.

Genes: ERR1203961.contigs.RAST.CDS.74, ERR1203961.contigs.RAST.CDS.1738, ERR1203961.contigs.RAST.CDS.401, ERR1203961.contigs.RAST.CDS.1119, ERR1203961.contigs.RAST.CDS.1947, ERR1203961.contigs.RAST.CDS.1694, ERR1203961.contigs.RAST.CDS.2007, ERR1203961.contigs.RAST.CDS.2361